A KEGG organism pathway
Organism: Blautia massiliensis (Prokaryotes > Bacteria > Clostridia > Blautia)
Projected from a reference pathway through KEGG orthologs, so not all of it need apply to this organism.

## Reactions
  UDP-glucose <=> UDP-glucuronate. UDP-glucose + H2O + 2 NAD+ <=> UDP-glucuronate + 2 NADH + 2 H+ (R00286, EC 1.1.1.22). Catalysed by UDPglucose 6-dehydrogenase: LK422_04895.
  D-Glucuronate <=> L-Gulonate. L-Gulonate + NADP+ <=> D-Glucuronate + NADPH + H+ (R01481, EC 1.1.1.2). Catalysed by alcohol dehydrogenase (NADP+): LK422_03675.
  Xylitol <=> D-Xylulose. Xylitol + NAD+ <=> D-Xylulose + NADH + H+ (R01896, EC 1.1.1.14). Catalysed by L-iditol 2-dehydrogenase: LK422_03665, LK422_13465, LK422_14120, LK422_14810.
  D-Xylulose <=> D-Xylulose 5-phosphate. ATP + D-Xylulose <=> ADP + D-Xylulose 5-phosphate (R01639, EC 2.7.1.17). Catalysed by xylulokinase: xylB (LK422_02845), xylB (LK422_03660).
  D-Fructuronate <=> D-Mannonate. D-Mannonate + NAD+ <=> D-Fructuronate + NADH + H+ (R02454, EC 1.1.1.57). Catalysed by fructuronate reductase: LK422_14710.
  L-Xylulose <=> L-Xylulose 1-phosphate. ATP + L-Xylulose <=> ADP + L-Xylulose 1-phosphate (R01902, EC 2.7.1.5). Catalysed by rhamnulokinase: rhaB (LK422_03715).
  L-Xylulose 1-phosphate <=> Glycerone phosphate + Glycolaldehyde (R01785, EC 4.1.2.19). Catalysed by rhamnulose-1-phosphate aldolase: rhaD (LK422_07175).
  D-Ribulose 5-phosphate <=> D-Xylulose 5-phosphate (R01529, EC 5.1.3.1). Catalysed by ribulose-phosphate 3-epimerase: rpe (LK422_14395).
  D-Arabinose <=> D-Ribulose (R01577, EC 5.3.1.3). Catalysed by L-fucose/D-arabinose isomerase: LK422_13390.
  D-Ribulose 1-phosphate <=> Glycerone phosphate + Glycolaldehyde (R12696, EC 4.1.2.17). Catalysed by L-fuculose-phosphate aldolase: LK422_13475.
  L-Arabinose <=> L-Ribulose (R01761, EC 5.3.1.4). Catalysed by L-arabinose isomerase: LK422_03720, araA (LK422_14000).
  L-Ribulose 5-phosphate <=> D-Xylulose 5-phosphate (R05850, EC 5.1.3.4). Catalysed by L-ribulose-5-phosphate 4-epimerase: araD (LK422_17145).

Name of this pathway: Pentose and glucuronate interconversions - Blautia massiliensis
KEGG pathway bmas00040
Class: Metabolism > Carbohydrate metabolism
